Complex: Predicted complex IRF2-IRF2BP1-IRF2BP2-IRF2BPL
Organism: Homo sapiens
Complex Portal accession: CPX-25503

Components:
- IRF2 (Interferon regulatory factor 2, UniProt P14316)
- IRF2BP2 (Interferon regulatory factor 2-binding protein 2, UniProt Q7Z5L9)
- IRF2BP1 (Interferon regulatory factor 2-binding protein 1, UniProt Q8IU81)
- IRF2BPL (Probable E3 ubiquitin-protein ligase IRF2BPL, UniProt Q9H1B7)

hu.MAP: huMAP3_05976.1
Evidence: machine learning method evidence used in automatic assertion (ECO:0008004)